One subsystem of AGORA2 Collinsella aerofaciens ERR2230147, a genome-scale metabolic model of Collinsella aerofaciens ERR2230147, version 2.01: 9 reactions and 11 genes.

- H2O + Lactose 6-phosphate <-> 6-Phospho-D-galactose + D-glucose in the cytosol. 6-phospho-beta-galactosidase (EC 3.2.1.85), no gene assigned.
- H2O + Lactose 6-phosphate <-> 6-Phospho-D-galactose + beta D-glucose in the cytosol. 6-phospho-beta-galactosidase (EC 3.2.1.85), encoded by ERR2230147.contigs.RAST.CDS.1198 or ERR2230147.contigs.RAST.CDS.1200 or ERR2230147.contigs.RAST.CDS.1204.
- 6-Phospho-D-galactose <-> D-Tagatose 6-phosphate in the cytosol. galactose-6-phosphate isomerase (EC 5.3.1.26), encoded by ERR2230147.contigs.RAST.CDS.1193 or ERR2230147.contigs.RAST.CDS.1192.
- ATP + D-Galactose -> ADP + D-galactopyranose 1-phosphate + H+ in the cytosol. Galactokinase (EC 2.7.1.6), encoded by ERR2230147.contigs.RAST.CDS.1188.
- D-galactopyranose 1-phosphate + H+ + UTP <-> Diphosphate + UDP-D-galactose(2-) in the cytosol. Galactose-1-Phosphate Uridylyltransferase (EC 2.7.7.10, 2.7.7.64), encoded by ERR2230147.contigs.RAST.CDS.1189 or ERR2230147.contigs.RAST.CDS.807.
- UDPglucose <-> UDP-D-galactose(2-) in the cytosol. UDPglucose 4-Epimerase (EC 5.1.3.2), encoded by ERR2230147.contigs.RAST.CDS.118.
- D-galactopyranose 1-phosphate + UDPglucose <-> D-Glucose 1-phosphate + UDP-D-galactose(2-) in the cytosol. UDPglucose-Hexose-1-Phosphate Uridylyltransferase (EC 2.7.7.12), no gene assigned.
- D-Glucose 1-phosphate + H+ + UTP <-> Diphosphate + UDPglucose in the cytosol. UTP-Glucose-1-Phosphate Uridylyltransferase (EC 2.7.7.9), encoded by ERR2230147.contigs.RAST.CDS.1399.
- D-Tagatose 1,6-biphosphate <-> Dihydroxyacetone phosphate + Glyceraldehyde 3-phosphate in the cytosol. Tagatose-bisphosphate aldolase (EC 4.1.2.40), encoded by ERR2230147.contigs.RAST.CDS.1183.

Subsystem: Galactose metabolism